Molybdopterin biosynthesis in candidate division MSBL1 archaeon SCGC-AAA259A05

Class: Cofactor biosynthesis. Proteins placed by automatic annotation (unreviewed entries).

Member: GTP 3',8-cyclase (EC 4.1.99.22). Genes: moaA (AKJ57_02480, A0A133UA75)
  GTP + AH2 + S-adenosyl-L-methionine = (8S)-3',8-cyclo-7,8-dihydroguanosine 5'-triphosphate + 5'-deoxyadenosine + L-methionine + A + H(+) [RHEA:49576]
